DTDP-L-rhamnose biosynthesis in Mycobacterium senuense

Class: Carbohydrate biosynthesis. Proteins placed by automatic annotation (unreviewed entries).

Member: dTDP-4-dehydrorhamnose 3,5-epimerase (EC 5.1.3.13). Genes: rmlC_1 (MSEN_00140, A0A7I9XEB2), rmlC_2 (MSEN_25290, A0A7I9XLM0), rmlC_3 (MSEN_43500, A0A7I9XSZ3)
  dTDP-4-dehydro-6-deoxy-alpha-D-glucose = dTDP-4-dehydro-beta-L-rhamnose [RHEA:16969]
Other members. Genes: rmlD (MSEN_03050, A0A7I9XF60)
